Organism: Syncephalis pseudoplumigaleata. Proteins placed by automatic annotation (unreviewed entries).

Other members. Genes: SYNPS1DRAFT_19971 (A0A4P9YRR1), SYNPS1DRAFT_17312 (A0A4P9YWX7)

Pathway: fatty acid beta-oxidation (lipid metabolism) in Syncephalis pseudoplumigaleata.
